EMBL GEMs Schleiferia thermophila str Yellowstone: 4 hydroxyphenylacetate catabolism
Organism: Schleiferia thermophila str Yellowstone
6 reactions and 3 genes.
The model file names no subsystems; reactions are grouped by the subsystem or pathway that their identifiers have in BiGG, VMH, KEGG or MetaCyc, so a group may be only a fragment of its pathway.

reaction | equation | compartment | EC | gene rule | PMID
4 hydroxyphenylacetate 3 monooxygenase FADH2 | Flavin adenine dinucleotide reduced + O2 + 4-Hydroxyphenylacetate → Flavin adenine dinucleotide oxidized + H2O + 3-4-Dihydroxyphenylacetate | cytosol | 1.14.14.9 | - | -
3 4 dihydroxyphenylacetate 2 3 dioxygenase | O2 + 3-4-Dihydroxyphenylacetate → H+ + 2-Hydroxy-5-carboxymethylmuconate-Semialdehyde | cytosol | 1.13.11.15 | WP_037355997.1 | -
4 carboxy 2 hydroxymuconate 6 semialdehyde dehydrogenase | H2O + Nicotinamide adenine dinucleotide + 2-Hydroxy-5-carboxymethylmuconate-Semialdehyde → 2 H+ + Nicotinamide adenine dinucleotide - reduced + 5-Carboxymethyl-2-hydroxymuconate | cytosol | 1.2.1.60 | WP_037361037.1 | -
5 carboxy 2 oxohept 3 enedioate decarboxylation | H+ + 5-Carboxy-2-oxohept-3-enedioate → CO2 + 2-Hydroxyhepta-2-4-dienedioate | cytosol | - | WP_037357493.1 | -
2hh24dd hydratase | H2O + 2-Hydroxyhepta-2-4-dienedioate → 4-Hydroxy-2-ketopimelate | cytosol | - | - | -
4h2kpi Lyase | 4-Hydroxy-2-ketopimelate → Pyruvate + Succinic semialdehyde | cytosol | 4.1.2.52 | - | -